Lipid IV(A) biosynthesis in Globisporangium ultimum DAOM BR144

Class: Glycolipid biosynthesis. Proteins placed by automatic annotation (unreviewed entries).

Sub-pathway: lipid IV(A) from (3R)-3-hydroxytetradecanoyl-[acyl-carrier-protein] and UDP-N-acetyl-alpha-D-glucosamine
Step 2 of 6: UDP-3-O-acyl-N-acetylglucosamine deacetylase (EC 3.5.1.108). Genes: PYU1_G001506 (K3W965)
  a UDP-3-O-[(3R)-3-hydroxyacyl]-N-acetyl-alpha-D-glucosamine + H2O = a UDP-3-O-[(3R)-3-hydroxyacyl]-alpha-D-glucosamine + acetate [RHEA:67816]

Not placed at a step:
Other members. Genes: PYU1_G003667 (K3WFD6)
